# IL-17 signaling pathway - Myotis davidii (David's myotis)
KEGG pathway myd04657
Organism: Myotis davidii (David's myotis) (Eukaryotes > Animals > Mammals > Chiroptera)
The steps and any description are KEGG's general ones. This genome's genes are matched to them by orthology.
Class: Organismal Systems > Immune system

Interactions and regulation (reference wiring, genes placed by orthology)
* Key: -> activation, -| inhibition, => induced expression, =| repressed expression, --- binding, -+- dissociation, ..> indirect effect, -/- lost interaction, ... state change.
* IL25 -> the complex of IL17RA + IL17RB
* the complex of IL17RA + IL17RB -> TRADD; the complex of TRAF6 + TRAF3IP2
* TRADD -> FADD
* FADD -> CASP3/CASP8
* the complex of TRAF6 + TRAF3IP2 -> NFKB1/RELA; FOS group (FOS, FOSB, JUN, JUNB, FOSL1) (indirect effect)
* FOS group => IL4; IL5; IL13; CCL11
* NFKB1/RELA => IL4; IL5; IL13; CCL11
* TRAF3IP2 -> IL17A; IL17RA
* IL17A -> the complex of IL17RA + IL17RC
* the complex of IL17RA + IL17RC -> MAPK1/MAPK3; GSK3B (indirect effect)
* the complex of IL17RA + IL17RC --- TRAF3IP2
* TRAF3IP2 -> the complex of TRAF5 + TRAF2
* TRAF3IP2 -> TRAF6 (ubiquitination)
* TRAF6 -> the complex of MAP3K7 + TAB3 + TAB2
* TRAF6 -> MAPK14 group (MAPK14, MAPK13, MAPK12, MAPK11, MAPK8, MAPK9, MAPK1, MAPK3, MAPK6, MAPK4, MAPK7, MAPK15, 102775351 [JNK]) (indirect effect)
* the complex of MAP3K7 + TAB3 + TAB2 -> the complex of IKBKB + CHUK + IKBKG (phosphorylation)
* the complex of IKBKB + CHUK + IKBKG phosphorylates NFKBIA
* MAPK14 group -> FOS group
* FOS group => 102760182 [CXCL1_2_3]; CXCL6; CXCL8; CXCL10; CCL2; CCL20; IL6; TNF; PTGS2; CSF3; CSF2; MUC5B; S100A7/102769076 [S100A7]; S100A8; S100A9; LCN2; MMP1; MMP3; MMP9; MMP13
* the complex of TRAF5 + TRAF2 -> ELAVL1
* the complex of TRAF5 + TRAF2 -| SRSF1
* TRAF3 -| the complex of IL17RA + IL17RC
* the complex of TNFAIP3 + ANAPC5 -| TRAF6
* the complex of TNFAIP3 + ANAPC5 --- the complex of IL17RA + IL17RC
* TBK1 -| TRAF3IP2 (phosphorylation)
* NFKB1/RELA => 102760182 [CXCL1_2_3]; CXCL6; CXCL8; CXCL10; CCL2; CCL20; IL6; TNF; PTGS2; CSF3; CSF2; MUC5B; S100A7/102769076 [S100A7]; S100A8; S100A9; LCN2; MMP1; MMP3; MMP9; MMP13
* NFKB1/RELA -+- NFKBIA
* IL17F -> the complex of IL17RA + IL17RC
* TRAF4 -| TRAF3IP2
* IKBKE -> TRAF3IP2 (phosphorylation)
* USP25 -| TRAF6; the complex of TRAF5 + TRAF2
* IL17C -> the complex of IL17RA + IL17RE
* the complex of IL17RA + IL17RE -> the complex of TRAF6 + TRAF3IP2
* the complex of TRAF6 + TRAF3IP2 -> NFKB1/RELA; FOS group (indirect effect)
* FOS group => IL1B; IFNG
* NFKB1/RELA => IL1B; IFNG
* IL17B -> IL17RB
* IL17RB -> the complex of TRAF6 + TRAF3IP2
* the complex of TRAF6 + TRAF3IP2 -> NFKB1/RELA; FOS group (indirect effect)

Genes
* MMP1 (102770236): matrix metalloproteinase-1 (interstitial collagenase) [K01388; EC 3.4.24.7]
* MMP3 (102770528): matrix metalloproteinase-3 (stromelysin 1, progelatinase) [K01394; EC 3.4.24.17]
* MMP9 (102765342): matrix metalloproteinase-9 (gelatinase B) [K01403; EC 3.4.24.35]
* CASP3 (102760961): caspase 3 [K02187; EC 3.4.22.56]
* FADD (102756704): Fas associated via death domain [K02373]
* NFKB1 (102770715): nuclear factor kappa B subunit 1 [K02580]
* GSK3B (102751662): glycogen synthase kinase 3 beta [K03083; EC 2.7.11.26]
* TNF (102758774): tumor necrosis factor [K03156]
* TRADD (102757347): TNFRSF1A associated via death domain [K03171]
* TRAF2 (102772361): TNF receptor associated factor 2 [K03173; EC 2.3.2.27]
* TRAF3 (102771530): TNF receptor associated factor 3 [K03174]
* TRAF6 (102765934): TNF receptor associated factor 6 [K03175; EC 2.3.2.27]
* ANAPC5 (102752485): anaphase promoting complex subunit 5 [K03352]
* HSP90AA1 (102759595): heat shock protein 90 alpha family class A member 1 [K04079]
* HSP90AB1 (102773782): heat shock protein 90 alpha family class B member 1 [K04079]
* MAPK1 (102769037): mitogen-activated protein kinase 1 [K04371; EC 2.7.11.24]
* MAPK3 (102775211): mitogen-activated protein kinase 3 [K04371; EC 2.7.11.24]
* FOS (102764239): Fos proto-oncogene, AP-1 transcription factor subunit [K04379]
* CASP8 (102761550): caspase 8 [K04398; EC 3.4.22.61]
* TAB2 (102770532): TGF-beta activated kinase 1/MAP3K7 binding protein 2 [K04404]
* MAP3K7 (102763957): mitogen-activated protein kinase kinase kinase 7 [K04427; EC 2.7.11.25]
* MAPK8 (102764416): mitogen-activated protein kinase 8 [K04440; EC 2.7.11.24]
* MAPK9 (102772062): mitogen-activated protein kinase 9 [K04440; EC 2.7.11.24]
* 102775351: mitogen-activated protein kinase 10 [K04440; EC 2.7.11.24]
* MAPK14 (102755728): mitogen-activated protein kinase 14 [K04441; EC 2.7.11.24]
* MAPK13 (102756012): mitogen-activated protein kinase 13 [K04441; EC 2.7.11.24]
* MAPK12 (102770021): mitogen-activated protein kinase 12 [K04441; EC 2.7.11.24]
* MAPK11 (102770309): mitogen-activated protein kinase 11 [K04441; EC 2.7.11.24]
* JUN (102752693): Jun proto-oncogene, AP-1 transcription factor subunit [K04448]
* JUNB (107183844): JunB proto-oncogene, AP-1 transcription factor subunit [K04448]
* MAPK7 (102769984): mitogen-activated protein kinase 7 [K04464; EC 2.7.11.24]
* CHUK (102760888): conserved helix-loop-helix ubiquitous kinase [K04467; EC 2.7.11.10]
* FOSL1 (102770122): FOS like 1, AP-1 transcription factor subunit [K04502]
* IL1B (102769803): interleukin 1 beta [K04519]
* IFNG (102774208): interferon gamma [K04687]
* NFKBIA (102763089): NFKB inhibitor alpha [K04734]
* RELA (102770704): RELA proto-oncogene, NF-kB subunit [K04735]
* IL17RA (102758604): interleukin 17 receptor A [K05164]
* IL17RB (102770430): interleukin 17 receptor B [K05165]
* IL17RC (102767657): interleukin 17 receptor C [K05166]
* IL17RE (102767372): interleukin 17 receptor E [K05168]
* IL6 (102760336): interleukin 6 [K05405]
* TBK1 (102769631): TANK binding kinase 1 [K05410; EC 2.7.11.10]
* CSF3 (102760106): colony stimulating factor 3 [K05423]
* CSF2 (102768422): colony stimulating factor 2 [K05427]
* IL5 (102765865): interleukin 5 [K05428]
* IL4 (102773980): interleukin 4 [K05430]
* IL13 (102774264): interleukin 13 [K05435]
* IL17A (102757996): interleukin 17A [K05489]
* IL17B (102760747): interleukin 17B [K05490]
* IL17C (102761023): interleukin 17C [K05491]
* IL17D (107184378): interleukin 17D [K05492]
* IL25 (102757028): interleukin 25 [K05493]
* IL17F (102763693): interleukin 17F [K05494]
* 102760182: C-X-C motif chemokine 1/2/3 [K05505]
* CXCL6 (102764669): C-X-C motif chemokine ligand 6 [K05506]
* MAPK6 (102751471): mitogen-activated protein kinase 6 [K06855; EC 2.7.11.24]
* MAPK4 (102761596): mitogen-activated protein kinase 4 [K06855; EC 2.7.11.24]
* IKBKB (102773824): inhibitor of nuclear factor kappa B kinase subunit beta [K07209; EC 2.7.11.10]
* IKBKG (102772051): inhibitor of nuclear factor kappa B kinase subunit gamma [K07210]
* IKBKE (102760291): inhibitor of nuclear factor kappa B kinase subunit epsilon [K07211; EC 2.7.11.10]
* MMP13 (102769947): matrix metalloproteinase-13 (collagenase 3) [K07994; EC 3.4.24.-]
* FOSB (102751968): FosB proto-oncogene, AP-1 transcription factor subunit [K09029]
* HSP90B1 (102751824): heat shock protein 90 beta family member 1 [K09487]
* TRAF4 (102768459): TNF receptor-associated factor 4 [K09848]
* TRAF5 (102764568): TNF receptor associated factor 5 [K09849]
* CXCL8 (102761051): C-X-C motif chemokine ligand 8 [K10030]
* USP25 (102753793): ubiquitin specific peptidase 25 [K11849; EC 3.4.19.12]
* TNFAIP3 (102761078): TNF alpha induced protein 3 [K11859; EC 3.4.19.12]
* PTGS2 (102774808): prostaglandin-endoperoxide synthase 2 [K11987; EC 1.14.99.1]
* CXCL10 (102773477): C-X-C motif chemokine ligand 10 [K12671]
* TAB3 (102772625): TAK1-binding protein 3 [K12793]
* SRSF1 (102752432): serine/arginine-rich splicing factor 1 [K12890]
* ELAVL1 (102762479): ELAV like RNA binding protein 1 [K13088]
* MUC5B (102766465): mucin-5B [K13908]
* CCL2 (102752374): C-C motif chemokine 2 [K14624]
* CCL20 (102756568): C-C motif chemokine ligand 20 [K14625]
* CCL11 (102752671): eotaxin [K16597]
* MAPK15 (102774243): mitogen-activated protein kinase 15 [K19603; EC 2.7.11.24]
* TRAF3IP2 (102752830): adaptor protein CIKS [K21124]
* S100A7 (102764597): protein S100-A7 [K21126]
* 102769076: protein S100-A7-like [K21126]
* S100A8 (102773771): protein S100-A8 [K21127]
* S100A9 (102774342): protein S100-A9 [K21128]
* LCN2 (102758111): lipocalin 2 [K21129]
